Solute transport > carrier-mediated transport > DMT superfamily > nucleobase cation transporter (UPS)
Vanilla planifolia, MapMan bin assignment (PLAZA 5.0)

Identifier: 24.2.1.2
Parent bin: Solute transport > carrier-mediated transport > DMT superfamily

Genes assigned to this bin (1):
- HPP92_006053
